Organism: Halotia branconii CENA392, genome GCF_029953635.1 (Cyanobacteriota); 5 of 8 orthologous groups of one pathway present.

- PdxB, 4-phosphoerythronate dehydrogenase (COG1052; EC 1.1.1.290): QI031_RS17355 (WP_281480907.1, 339 aa)
  4-phospho-D-erythronate + NAD(+) = (R)-3-hydroxy-2-oxo-4-phosphooxybutanoate + NADH + H(+)
- dxs, Deoxyxylulose-5-phosphate synthase (COG1154; EC 2.2.1.7): QI031_RS14740 (WP_281485863.1, 635 aa)
  D-glyceraldehyde 3-phosphate + pyruvate + H(+) = 1-deoxy-D-xylulose 5-phosphate + CO2
- pdxA, 4-hydroxy-L-threonine phosphate dehydrogenase PdxA (COG1995; EC 1.1.1.262): QI031_RS08095 (WP_281484674.1, 358 aa)
  4-(phosphooxy)-L-threonine + NAD(+) = 3-amino-2-oxopropyl phosphate + CO2 + NADH
- pdxJ, Pyridoxine 5'-phosphate synthase PdxJ (COG0854; EC 2.6.99.2): QI031_RS03375 (WP_281483811.1, 241 aa)
  3-amino-2-oxopropyl phosphate + 1-deoxy-D-xylulose 5-phosphate = pyridoxine 5'-phosphate + phosphate + 2 H2O + H(+)
- pdxH, Pyridoxine/pyridoxamine 5'-phosphate oxidase (COG0259; EC 1.4.3.5): QI031_RS06340 (WP_281484350.1, 214 aa)
  (1) pyridoxamine 5'-phosphate + O2 + H2O = pyridoxal 5'-phosphate + H2O2 + NH4(+). (2) pyridoxine 5'-phosphate + O2 = pyridoxal 5'-phosphate + H2O2
Not found in this genome: pdxK (COG2240), SNZ1 (COG0214), SNZ2 (COG0311)

Pathway or system: Pyridoxal phosphate biosynthesis.
